MapMan bin: Protein biosynthesis > translation initiation > Pre-Initiation Complex (PIC) module > eIF3 mRNA-to-PIC binding complex > component eIF3m
Species: Solanum lycopersicum
Database: MapMan bin assignment (MapMan store resource 539)
Identifier: 17.3.1.3.13
Parent bin: Protein biosynthesis > translation initiation > Pre-Initiation Complex (PIC) module > eIF3 mRNA-to-PIC binding complex

Genes assigned to this bin (1):
- LOC101255548 (uncharacterized LOC101255548)
